# TDP2
Organism: Homo sapiens

Predicted complexes listed under this subunit:
PLA2G10, TDP2, G6PD [hu.MAP3]
TDP2, DUSP2, SPMIP5 [hu.MAP3]
TDP2, TTC38, OBSCN, LYPD4 [hu.MAP3]
TDP2, USP11, TCEAL1, SBNO2 [hu.MAP3]
PLA2G10, TDP2, G6PD, ZSWIM7 [hu.MAP3]
TSPAN6, TDP2, TTC38, OBSCN, LYPD4 [hu.MAP3]
PLA2G10, TDP2, G6PD, SPIDR, ZSWIM7 [hu.MAP3]
PLA2G10, TDP2, G6PD, ZSWIM7, SWSAP1 [hu.MAP3]
PLA2G10, TDP2, SPIDR, ZSWIM7, SWSAP1 [hu.MAP2]
PLA2G10, TDP2, ZSWIM7, SWSAP1, GSTCD [hu.MAP2]
PLA2G10, TDP2, G6PD, ZSWIM7, GSTCD, LMF2 [hu.MAP3]
PLA2G10, TDP2, G6PD, SPIDR, ZSWIM7, LMF2 [hu.MAP3]
PLA2G10, TDP2, G6PD, SPIDR, ZSWIM7, SWSAP1 [hu.MAP3]
PLA2G10, TDP2, G6PD, SPIDR, ZSWIM7, GSTCD, LMF2 [hu.MAP3]
RIMOC1, TDP2, DUSP2, DEFB135, ATRNL1, TAFA2, SPMIP5 [hu.MAP3]